Pathway: Peroxisome - Xanthomonas translucens pv. undulosa
KEGG pathway xtn04146
Organism: Xanthomonas translucens pv. undulosa (Prokaryotes > Bacteria > other Gammaproteobacteria > Xanthomonas)
Projected from a reference pathway through KEGG orthologs, so not all of it need apply to this organism.
Class: Cellular Processes > Transport and catabolism

Genes
  FD63_10705: long-chain fatty acid--CoA ligase [K01897; EC 6.2.1.3]
  FD63_17810: NADH pyrophosphatase [K03426; EC 3.6.1.22]
  FD63_02305: isocitrate dehydrogenase [K00031; EC 1.1.1.42]
  FD63_07905: hydroxymethylglutaryl-CoA lyase [K01640; EC 4.1.3.4]
  FD63_01475: catalase [K03781; EC 1.11.1.6]
  FD63_04840: catalase [K03781; EC 1.11.1.6]
  FD63_18465: catalase [K03781; EC 1.11.1.6]
  FD63_01005: superoxide dismutase [K04565; EC 1.15.1.1]
  FD63_01010: superoxide dismutase [K04565; EC 1.15.1.1]
  FD63_08255: superoxide dismutase [K04564; EC 1.15.1.1]
  FD63_11660: superoxide dismutase [K04564; EC 1.15.1.1]
